Sucrose metabolism in Anaerostipes caccae L1-92

Class: Glycan biosynthesis. Proteins placed by automatic annotation (unreviewed entries).

Other members. Genes: ANACAC_00495 (B0MAC0)
